CDP-diacylglycerol biosynthesis in Halomonas halmophila

Class: Phospholipid metabolism. Proteins placed by automatic annotation (unreviewed entries).

Sub-pathway: CDP-diacylglycerol from sn-glycerol 3-phosphate
Step 1 of 3: glycerol-3-phosphate 1-O-acyltransferase (EC 2.3.1.15). Genes: plsB (HHA01_02280, A0A4Y4F2B7)
  sn-glycerol 3-phosphate + an acyl-CoA = a 1-acyl-sn-glycero-3-phosphate + CoA [RHEA:15325]
Step 3 of 3: phosphatidate cytidylyltransferase (EC 2.7.7.41). Genes: cdsA (HHA01_00130, A0A4Y4EV70)
  a 1,2-diacyl-sn-glycero-3-phosphate + CTP + H(+) = a CDP-1,2-diacyl-sn-glycerol + diphosphate [RHEA:16229]
